Organism: Physcomitrium patens
Source: MapMan bin assignment (MapMan store resource 542)

Genes assigned to this bin (4):
pp3c14_20570v3.1, pp3c17_17830v3.1, pp3c1_29360v3.1, pp3c2_12630v3.1

MapMan bin: Protein homeostasis > ubiquitin-proteasome system > ubiquitin-fold protein conjugation > ubiquitin conjugation (ubiquitylation) > ubiquitin-ligase E3 activities > RING-domain E3 ligase activities > RING-C2-class E3 ligase
Identifier: 19.2.2.1.4.3.1
Parent bin: Protein homeostasis > ubiquitin-proteasome system > ubiquitin-fold protein conjugation > ubiquitin conjugation (ubiquitylation) > ubiquitin-ligase E3 activities > RING-domain E3 ligase activities
